Organism: Lolium perenne
Source: MapMan bin assignment (PLAZA 5.0)

Genes assigned to this bin (1):
- V3.Lp_chr1_0G12078

MapMan bin: Cellular respiration > oxidative phosphorylation > NADH dehydrogenase complex > non-core modules > beta subcomplex > component NDUFB10
Identifier: 2.4.1.4.2.8
Parent bin: Cellular respiration > oxidative phosphorylation > NADH dehydrogenase complex > non-core modules > beta subcomplex
